One subsystem of egg_c (haecon-GEM), a genome-scale metabolic model of Haemonchus contortus: 8 reactions and 2 genes.

1. MAR04769
   6 H+ + uroporphyrin I <=> uroporphyrinogen III  (cytosol)

2. Uroporphyrinogen-III carboxy-lyase, EC 4.1.1.37
   4 H+ + uroporphyrinogen III => 4 CO2 + coproporphyrinogen III  (cytosol)
   Note: reaction added by gap filling

3. MAR04770
   coproporphyrin III + 6 H+ <=> coproporphyrinogen III  (cytosol)

4. Coproporphyrinogen:oxygen oxidoreductase(decarboxylating), EC 1.3.3.3
   coproporphyrinogen III + 2 H+ + O2 => 2 CO2 + 2 H2O + protoporphyrinogen IX  (cytosol)
   Note: reaction added by gap filling

5. Protoporphyrinogen Oxidase (Aerobic)
   1.5 O2 + protoporphyrinogen IX => 3 H2O + protoporphyrin  (cytosol)

6. Ferrochelatase, Cytosol
   Fe2+ + protoporphyrin => 2 H+ + heme  (cytosol)

7. Ferrochelatase, Mitochondrial, EC 4.99.1.1
   Fe2+ + protoporphyrin => 2 H+ + heme  (mitochondria)
   Genes: V3C99_006404

8. Cytochrome c apocytochrome-c-lyase, EC 4.4.1.17
   apocytochrome-C + heme => cytochrome-C  (mitochondria)
   Genes: V3C99_010484

Subsystem: Porphyrin metabolism